Protein translocation > nucleus > nucleocytoplasmic transport > nuclear pore complex (NPC) > outer ring > scaffold nucleoporin (NUP160)
Brassica oleracea, MapMan bin assignment (PLAZA 5.0)

Identifier: 23.5.1.1.1.1
Parent bin: Protein translocation > nucleus > nucleocytoplasmic transport > nuclear pore complex (NPC) > outer ring

Genes assigned to this bin (3):
- BolC4t27268H
- BolC4t27335H
- BolC5t32536H
